# RAB3IL1
Organism: Homo sapiens

Predicted complexes listed under this subunit:
SUGP2, TMEM102, RAB3IL1 [hu.MAP2]